7,8-dihydroneopterin triphosphate biosynthesis in Roseivivax isoporae LMG 25204

Class: Cofactor biosynthesis. Proteins placed by automatic annotation (unreviewed entries).

Sub-pathway: 7,8-dihydroneopterin triphosphate from GTP
Step 1 of 1: GTP cyclohydrolase I (EC 3.5.4.16). Genes: folE2 (RISW2_01020, X7FG71)
  GTP + H2O = 7,8-dihydroneopterin 3'-triphosphate + formate + H(+) [RHEA:17473]
